Organism: Cardamine hirsuta
Source: MapMan bin assignment (PLAZA 5.0)

Genes assigned to this bin (5):
CARHR003400, CARHR077810, CARHR078560, CARHR114610, CARHR179330

MapMan bin: Chromatin organisation > post-translational histone modification > histone lysine methylation > class-V histone methyltransferase (Suvar)
Identifier: 12.3.3.6
Parent bin: Chromatin organisation > post-translational histone modification > histone lysine methylation
